Protein biosynthesis > organelle machinery > translation termination
Citrus clementina, MapMan bin assignment (PLAZA 5.0)

Identifier: 17.7.5
Parent bin: Protein biosynthesis > organelle machinery
Child terms with annotated genes: Protein biosynthesis > organelle machinery > translation termination > peptide chain release factor (PrfA) (2); Protein biosynthesis > organelle machinery > translation termination > peptide chain release factor (PrfB) (3); Protein biosynthesis > organelle machinery > translation termination > ribosome recycling factor (RRF) (2)

Protein biosynthesis > organelle machinery > translation termination > peptide chain release factor (PrfA) (2):
- LOC18048509 (peptide chain release factor 1)
- LOC18049043 (peptide chain release factor APG3, chloroplastic)

Protein biosynthesis > organelle machinery > translation termination > peptide chain release factor (PrfB) (3):
- LOC18033576 (peptide chain release factor PrfB3, chloroplastic)
- LOC18038395 (peptide chain release factor PrfB1, chloroplastic)
- LOC18040348 (peptide chain release factor PrfB2, chloroplastic)

Protein biosynthesis > organelle machinery > translation termination > ribosome recycling factor (RRF) (2):
- LOC18046110 (ribosome-recycling factor, chloroplastic)
- LOC18052982 (ribosome-recycling factor)
